Chorismate biosynthesis in Caldicoprobacter faecalis

Class: Metabolic intermediate biosynthesis. Proteins placed by automatic annotation (unreviewed entries).

Sub-pathway: chorismate from D-erythrose 4-phosphate and phosphoenolpyruvate
Step 2 of 7: 3-dehydroquinate synthase (EC 4.2.3.4). Genes: aroB (SAMN05444406_12921, A0A1I5XQ81)
  7-phospho-2-dehydro-3-deoxy-D-arabino-heptonate = 3-dehydroquinate + phosphate [RHEA:21968]
Step 3 of 7: 3-dehydroquinate dehydratase (EC 4.2.1.10). Genes: aroQ (SAMN05444406_10655, A0A1I5U6K0)
  3-dehydroquinate = 3-dehydroshikimate + H2O [RHEA:21096]
Step 4 of 7: shikimate dehydrogenase (NADP(+)) (EC 1.1.1.25). Genes: aroE (SAMN05444406_10639, A0A1I5U6C2)
  shikimate + NADP(+) = 3-dehydroshikimate + NADPH + H(+) [RHEA:17737]
Step 5 of 7: shikimate kinase (EC 2.7.1.71). Genes: aroK (SAMN05444406_10653, A0A1I5U884)
  shikimate + ATP = 3-phosphoshikimate + ADP + H(+) [RHEA:13121]
Step 6 of 7: 3-phosphoshikimate 1-carboxyvinyltransferase (EC 2.5.1.19). Genes: aroA (SAMN05444406_12925, A0A1I5XR53)
  3-phosphoshikimate + phosphoenolpyruvate = 5-O-(1-carboxyvinyl)-3-phosphoshikimate + phosphate [RHEA:21256]
Step 7 of 7: chorismate synthase (EC 4.2.3.5). Genes: aroC (SAMN05444406_11249, A0A1I5VS51)
  5-O-(1-carboxyvinyl)-3-phosphoshikimate = chorismate + phosphate [RHEA:21020]
